Vitamin D metabolism in Mus musculus
Subsystem of iMM1865 (Mouse-GEM), a genome-scale metabolic model of Mus musculus. It holds 13 reactions and 2 genes.

reaction | equation | compartment | EC | gene rule | PMID
24_25VITD2Hm: 24R-Vitamin D-25-hydroxylase (D2) | H+ + NADPH + Oxygen + 25-Hydroxyvitamin D2 -> 24R,25-Dihyoxyvitamin D2 + H2O + NADP+ | mitochondrion | - | Cyp24a1 | -
1a_24_25VITD2Hm: 1-alpha-Vitamin D-24,25-hydroxylase (D2) | 24R,25-Dihyoxyvitamin D2 + H+ + NADPH + Oxygen -> 1-Alpha,24R,25-Trihydroxyvitamin D2 + H2O + NADP+ | mitochondrion | - | - | -
24_25VITD3Hm: 24R-Vitamin D-25-hydroxylase (D3) | H+ + NADPH + Oxygen + Calcidiol -> H2O + NADP+ + (24R)-24,25-Dihydroxycalciol | mitochondrion | 1.14.13.126 | Cyp24a1 | -
25VITD2Hm: 1-alpha-Vitamin D-25-hydroxylase (D2) | H+ + NADPH + Oxygen + 25-Hydroxyvitamin D2 -> H2O + NADP+ + 1-Alpha,25-Dihydroxyvitamin D2 | mitochondrion | - | Cyp27b1 | -
1a_25VITD2Hm: 1-alpha,24R,25-Vitamin D-hydroxylase (D2) | H+ + NADPH + Oxygen + 1-Alpha,25-Dihydroxyvitamin D2 -> 1-Alpha,24R,25-Trihydroxyvitamin D2 + H2O + NADP+ | mitochondrion | - | - | -
25VITD3Hm: 1-alpha-Vitamin D-25-hydroxylase (D3) | H+ + NADPH + Oxygen + Calcidiol -> H2O + NADP+ + Calcitriol | mitochondrion | - | Cyp27b1 | -
PVD3: Previtamin D3 formation | Cholesta-5,7-Dien-3Beta-Ol <-> Previtamin D3 | cytoplasm | - | - | -
TS3: Tachysterol 3 formation | Previtamin D3 <-> Tachysterol 3 | cytoplasm | - | - | -
VD3: Vitamin D3 formation | Previtamin D3 <-> Calciol | cytoplasm | - | - | -
CYP2R1: Vitamin D3 25-hydroxylase | Oxygen + H+ + NADPH + Calciol -> H2O + Calcidiol + NADP+ | cytoplasm | 1.14.13.159 | - | -
RE2240C: RE2240 | Oxygen + H+ + Calcidiol + NADPH -> H2O + (24R)-24,25-Dihydroxycalciol + NADP+ | cytoplasm | 1.14.13.126 | - | -
25HVITD3c: 1-alpha hydroxylation of 25-hydroxy vitamin D | Oxygen + H+ + Calcidiol + NADPH -> H2O + NADP+ + Calcitriol | cytoplasm | - | Cyp27b1 | -
HMR_2114: HMR 2114 | Cholesta-5,7-Dien-3Beta-Ol -> Calciol | cytoplasm | - | - | -

Genes: Cyp24a1, Cyp27b1